Pathway: Phenylalanine metabolism - Trueperella bialowiezensis
KEGG pathway tbw00360
Organism: Trueperella bialowiezensis (Prokaryotes > Bacteria > Actinomycetota > Trueperella)
Derived from the reference map by orthology, which does not show that the pathway is active here.
Class: Metabolism > Amino acid metabolism

Reactions
trans-Cinnamate => cis-3-(3-Carboxyethenyl)-3,5-cyclohexadiene-1,2-diol. trans-Cinnamate + Oxygen + NADH + H+ <=> cis-3-(3-Carboxyethenyl)-3,5-cyclohexadiene-1,2-diol + NAD+ (R06783, EC 1.14.12.19). Catalysed by 3-phenylpropionate/trans-cinnamate dioxygenase ferredoxin component: bphA3 (NCTC13354_00016).
Phenylpropanoate => cis-3-(Carboxy-ethyl)-3,5-cyclo-hexadiene-1,2-diol. Phenylpropanoate + Oxygen + NADH + H+ <=> cis-3-(Carboxy-ethyl)-3,5-cyclo-hexadiene-1,2-diol + NAD+ (R06782, EC 1.14.12.19). Catalysed by 3-phenylpropionate/trans-cinnamate dioxygenase ferredoxin component: bphA3.
Phenylpyruvate <=> L-Phenylalanine. L-Phenylalanine + 2-Oxoglutarate <=> Phenylpyruvate + L-Glutamate (R00694, EC 2.6.1.1, 2.6.1.9). Catalysed by aspartate aminotransferase: NCTC13354_00575; histidinol-phosphate aminotransferase: pat (NCTC13354_01181), hisC (NCTC13354_01852).
2-Phenylacetamide => Phenylacetic acid. 2-Phenylacetamide + H2O <=> Phenylacetic acid + Ammonia (R02540, EC 3.5.1.4). Catalysed by amidase: nylA (NCTC13354_01285), fmdA (NCTC13354_01022).
